Pathway: Toluene degradation - Microbacterium protaetiae
KEGG pathway mprt00623
Organism: Microbacterium protaetiae (Prokaryotes > Bacteria > Actinomycetota > Microbacterium)
Derived from the reference map by orthology, which does not show that the pathway is active here.
Class: Metabolism > Xenobiotics biodegradation and metabolism

## Reactions
Benzaldehyde => Benzoate. Benzaldehyde + NAD+ + H2O <=> Benzoate + NADH + H+ (R01419, EC 1.2.1.28). Catalysed by benzaldehyde dehydrogenase (NAD): ET475_10305.
3-Cresol => 2,3-Dihydroxytoluene. 3-Cresol + Oxygen + NADPH + H+ <=> 2,3-Dihydroxytoluene + NADP+ + H2O (R03566, EC 1.14.13.7). Catalysed by phenol 2-monooxygenase (NADPH): ET475_02095, ET475_04430.
3-Hydroxybenzaldehyde => 3-Hydroxybenzoate. 3-Hydroxybenzaldehyde + NAD+ + H2O <=> 3-Hydroxybenzoate + NADH + H+ (R07667, EC 1.2.1.28). Catalysed by benzaldehyde dehydrogenase (NAD): ET475_10305.
4-Hydroxybenzaldehyde => 4-Hydroxybenzoate. 4-Hydroxybenzaldehyde + NAD+ + H2O <=> 4-Hydroxybenzoate + NADH + H+ (R01293, EC 1.2.1.28). Catalysed by benzaldehyde dehydrogenase (NAD): ET475_10305.
3-Chloro-2-methyldienelactone => 3-Chloro-2-methylmaleylacetate. 3-Chloro-2-methyldienelactone + H2O <=> 3-Chloro-2-methylmaleylacetate (R09220, EC 3.1.1.45). Catalysed by carboxymethylenebutenolidase: ET475_13115.
2-Chloro-5-methyl-cis-dienelactone => 2-Chloro-5-methylmaleylacetate. 2-Chloro-5-methyl-cis-dienelactone + H2O <=> 2-Chloro-5-methylmaleylacetate (R09222, EC 3.1.1.45). Catalysed by carboxymethylenebutenolidase: ET475_13115.

## Compounds on the reference map, across all species
Succinyl-CoA; 4-Hydroxybenzoate; Benzoate; 3,4-Dihydroxybenzoate; Benzaldehyde; Benzoyl-CoA; Benzyl alcohol; 3-Hydroxybenzoate; 4-Hydroxybenzaldehyde; Toluene; 3-Cresol; 4-Cresol; o-Cresol; 4-Sulfobenzoate; 2,3-Dihydroxytoluene; 3-Hydroxybenzaldehyde; 3-Hydroxybenzyl alcohol; 3-Methyl-cis,cis-hexadienedioate; 3-Methylmuconolactone; 4-Methylmuconolactone; Toluene-cis-dihydrodiol; Toluene-4-sulfonate; 4-Sulfobenzyl alcohol; 4-Sulfobenzaldehyde; 4-Methylcatechol; Benzylsuccinate; Benzylsuccinyl-CoA; E-Phenylitaconyl-CoA; (2S)-[(R)-Hydroxy(phenyl)methyl]succinyl-CoA; (S)-2-Benzoylsuccinyl-CoA; 2,4-Dimethylphenol; 2,4-Dichlorotoluene; 4,6-Dichloro-3-methyl-cis-1,2-dihydroxycyclohexa-3,5-diene; 4,6-Dichloro-3-methylcatechol; 3,5-Dichloro-2-methylmuconate; 2-Chloro-5-methyl-cis-dienelactone; 2-Chloro-5-methylmaleylacetate; 5-Methylmaleylacetate; 2-Methyl-3-oxoadipate; 3,5-Dichloro-2-methylmuconolactone; 3-Chloro-2-methyldienelactone; 3-Chloro-2-methylmaleylacetate; 4-Methyl-3-oxoadipate-enol-lactone; 4-Methyl-3-oxoadipate; 4-Hydroxy-3-methylbenzaldehyde; 4-Hydroxy-3-methylbenzoate; 4-Hydroxyisophthalate

## Related pathways
Benzoate degradation; Xylene degradation
